Pathway: Glycerolipid metabolism - Kitasatospora albolonga
KEGG pathway kab00561
Organism: Kitasatospora albolonga (Prokaryotes > Bacteria > Actinomycetota > Kitasatospora)
Projected from a reference pathway through KEGG orthologs, so not all of it need apply to this organism.
Class: Metabolism > Lipid metabolism

Reactions:
* 1-Acyl-sn-glycerol 3-phosphate => Phosphatidate. Phosphatidate + CoA <=> 1-Acyl-sn-glycerol 3-phosphate + Acyl-CoA (R02241, EC 2.3.1.51). Catalysed by 1-acyl-sn-glycerol-3-phosphate acyltransferase: B7C62_02800, B7C62_04390, B7C62_05550, B7C62_07400.
* 1,2-Diacyl-sn-glycerol => Triacylglycerol. Triacylglycerol + CoA <=> 1,2-Diacyl-sn-glycerol + Acyl-CoA (R02251, EC 2.3.1.20). Catalysed by wax synthase / diacylglycerol O-acyltransferase: B7C62_33595.
* sn-Glycerol 3-phosphate => Glycerol. sn-Glycerol 3-phosphate + H2O <=> Glycerol + Orthophosphate (R00841, EC 3.1.3.21). Catalysed by glycerol-1-phosphatase: B7C62_05750.
* Glycerol => sn-Glycerol 3-phosphate. ATP + Glycerol <=> ADP + sn-Glycerol 3-phosphate (R00847, EC 2.7.1.30). Catalysed by glycerol kinase: B7C62_04965.
* 1,2-Diacyl-sn-glycerol => Phosphatidate. ATP + 1,2-Diacyl-sn-glycerol <=> ADP + Phosphatidate (R02240, EC 2.7.1.107). Catalysed by diacylglycerol kinase (ATP): B7C62_04815.
* 1,2-Diacyl-sn-glycerol => 3-D-Glucosyl-1,2-diacylglycerol. UDP-glucose + 1,2-Diacyl-sn-glycerol <=> UDP + 3-D-Glucosyl-1,2-diacylglycerol (R02689, EC 2.4.1.336). Catalysed by 1,2-diacylglycerol 3-beta-glucosyltransferase: B7C62_11070.
* Glycerone => Glycerone phosphate. Phosphoenolpyruvate + Glycerone <=> Pyruvate + Glycerone phosphate (R01012, EC 2.7.1.121). Catalysed by phosphoenolpyruvate---glycerone phosphotransferase subunit DhaK: B7C62_01210; phosphoenolpyruvate---glycerone phosphotransferase subunit DhaL: B7C62_01215; phosphoenolpyruvate---glycerone phosphotransferase subunit DhaM: B7C62_01220.
* D-Glyceraldehyde <=> D-Glycerate. D-Glyceraldehyde + NAD+ + H2O <=> D-Glycerate + NADH + H+ (R01752, EC 1.2.1.3). Catalysed by aldehyde dehydrogenase (NAD+): B7C62_03855, B7C62_05290, B7C62_08470, B7C62_09910, B7C62_14640, B7C62_23155.
* D-Glycerate => 2-Phospho-D-glycerate. D-Glycerate + ATP <=> 2-Phospho-D-glycerate + ADP (R08572, EC 2.7.1.165). Catalysed by glycerate 2-kinase: B7C62_31500.
* Glycerol <=> D-Glyceraldehyde. Glycerol + NADP+ <=> D-Glyceraldehyde + NADPH + H+ (R01041, EC 1.1.1.2). Catalysed by alcohol dehydrogenase (NADP+): B7C62_00275.
